Organism: Chroicocephalus maculipennis. Proteins placed by automatic annotation (unreviewed entries).

Member: succinate-semialdehyde dehydrogenase (NAD(+)) (EC 1.2.1.24); succinate-semialdehyde dehydrogenase [NAD(P)(+)] (EC 1.2.1.16). Genes: Aldh5a1 (CHRMAC_R01163, A0A7K5N1W6)
  succinate semialdehyde + NAD(+) + H2O = succinate + NADH + 2 H(+) [RHEA:13217]

Pathway: 4-aminobutanoate degradation (amino-acid degradation) in Chroicocephalus maculipennis.
